# Relt
Organism: Mus musculus (translated from human by orthology)
Identifier: Q8BX43
Protein name: Tumor necrosis factor receptor superfamily member 19L

Regulation collected from pathway and interaction resources:
Stk39 (STE20/SPS1-related proline-alanine-rich protein kinase) acts on Relt [HINT, HPRD, PhosphoPoint; PMID 16530727, 33961781]
Signalling regulators without a cited paper, each activates Relt: Oxsr1 [Wang]
Foxp3 (Forkhead box protein P3) regulates transcription of Relt [HTRIdb; PMID 20554955]
Binding partners, no direction known: Rell1 [HPMR, HPRD; PMID 16530727, 16389068]